Urate degradation in Actinomadura syzygii

Class: Purine metabolism. Proteins placed by automatic annotation (unreviewed entries).

Sub-pathway: (S)-allantoin from urate
Step 1 of 3: factor independent urate hydroxylase (EC 1.7.3.3). Genes: pucL (FXF65_20235, A0A5D0U8H8)
  urate + O2 + H2O = 5-hydroxyisourate + H2O2 [RHEA:21368]
